Organism: Solanum tuberosum
Source: PotatoCyc_SGN Gramene table (computationally predicted pathway/genome database)
The source copy stores no step order; order and directions below are inferred from shared metabolites.

Reaction steps:
1. pyruvate + coenzyme A + 2 oxidized ferredoxin [iron-sulfur] cluster <=> acetyl-CoA + CO2 + 2 reduced ferredoxin [iron-sulfur] cluster + H+ (EC 1.2.7.1)
   no enzyme is linked to this step in the database
2. acetyl-CoA + diphosphate + AMP <=> coenzyme A + acetate + ATP (EC 6.2.1.1)
   enzyme: ACETYL-COA SYNTHETASE, encoded by SGNU272340, SGNU293331, SGNU297338, SGNU276572, SGNU291833, SGNU282339, SGNU274210
3. 2 reduced ferredoxin [iron-sulfur] cluster + 2 H+ <=> H2 + 2 oxidized ferredoxin [iron-sulfur] cluster (EC 1.12.7.2)
   no enzyme is linked to this step in the database
   follows step 1
4. (3R)-3-hydroxybutanoyl-CoA <=> crotonyl-CoA + H2O (EC 4.2.1.55)
   enzyme: ENOYL-COA-HYDRATASE, encoded by SGNU284252, SGNU293692
   enzyme: ENOYL-COA HYDRATASE, encoded by SGNU291816, SGNU277305, SGNU280104, SGNU299016
   enzyme: ENOYL COA HYDRATASE, encoded by SGNU271614
5. 2 acetyl-CoA <=> acetoacetyl-CoA + coenzyme A (EC 2.3.1.16, 2.3.1.9)
   enzyme: ACETYL-COA C-ACETYLTRANSFERASE, encoded by SGNU275642, SGNU275643

Genes (16): SGNU272340, SGNU293331, SGNU297338, SGNU276572, SGNU291833, SGNU282339, SGNU274210, SGNU284252, SGNU291816, SGNU271614, SGNU277305, SGNU280104, SGNU293692, SGNU299016, SGNU275642, SGNU275643

This is the pathway glutamate degradation VII (to butyrate)

Identifier: GLUDEG-II-PWY
Synonyms: glutamate fermentation; mesaconate pathway
Pathway class: L-glutamate Degradation
Sub-pathways: acetyl CoA fermentation to butyrate
Expected taxonomic range: Firmicutes; Proteobacteria
Evidence in the reference record: computational
